Succinyl-CoA degradation in Trichinella papuae

Class: Ketone metabolism. Proteins placed by automatic annotation (unreviewed entries).

Sub-pathway: acetoacetyl-CoA from succinyl-CoA
Step 1 of 1: 3-oxoacid CoA-transferase (EC 2.8.3.5). Genes: Oxct1 (T10_3898, A0A0V1MF59)
  a 3-oxo acid + succinyl-CoA = a 3-oxoacyl-CoA + succinate [RHEA:24564]
